Cell wall organisation > cellulose > cellulose-hemicellulose network assembly
Zoysia japonica ssp. nagirizaki, MapMan bin assignment (PLAZA 5.0)

Identifier: 21.1.2
Parent bin: Cell wall organisation > cellulose
Child terms with annotated genes: Cell wall organisation > cellulose > cellulose-hemicellulose network assembly > regulatory protein (CTL) (2); Cell wall organisation > cellulose > cellulose-hemicellulose network assembly > regulatory protein (COB) (12); Cell wall organisation > cellulose > cellulose-hemicellulose network assembly > regulatory protein (KOBITO) (1)

Cell wall organisation > cellulose > cellulose-hemicellulose network assembly > regulatory protein (CTL) (2):
- Zjn_sc00008.1.g09050.1.sm.mkhc
- Zjn_sc00018.1.g01430.1.sm.mkhc

Cell wall organisation > cellulose > cellulose-hemicellulose network assembly > regulatory protein (COB) (12):
Zjn_sc00001.1.g00280.1.sm.mk, Zjn_sc00001.1.g04250.1.am.mkhc, Zjn_sc00001.1.g04260.1.sm.mkhc, Zjn_sc00001.1.g08210.1.sm.mk, Zjn_sc00002.1.g04490.1.am.mk, Zjn_sc00004.1.g05800.1.am.mk, Zjn_sc00010.1.g01660.1.sm.mkhc, Zjn_sc00013.1.g04610.1.sm.mkhc, Zjn_sc00014.1.g04630.1.sm.mkhc, Zjn_sc00044.1.g01260.1.sm.mkhc, Zjn_sc00056.1.g03650.1.am.mk, Zjn_sc00060.1.g00030.1.sm.mk

Cell wall organisation > cellulose > cellulose-hemicellulose network assembly > regulatory protein (KOBITO) (1):
Zjn_sc00026.1.g00310.1.sm.mkhc
